A KEGG organism pathway
Organism: Listeria welshimeri (Prokaryotes > Bacteria > Bacilli > Listeria)
Projected from a reference pathway through KEGG orthologs, so not all of it need apply to this organism.

[Interactions and regulation (reference wiring, genes placed by orthology)]
  Vancomycin is linked to lwe1039 [vanSB] (relation type not given).
  lwe1039 [vanSB] activates lwe1038 [vanRB] by phosphorylation.
  lwe1038 [vanRB] induces expression of lwe1874 [vanY].

[Genes]
  lwe1039: sensor histidine kinase family protein [K18345; EC 2.7.13.3]
  lwe1038: two-component response regulator, CheY family [K18344]
  ddlA (lwe0848): D-alanine--D-alanine ligase [K01921; EC 6.3.2.4]
  dal (lwe0868): alanine racemase [K01775; EC 5.1.1.1]
  murF (lwe0849): UDP-N-acetylmuramoylalanyl-D-glutamyl-2,6-diaminopimelate-D [K01929; EC 6.3.2.10]
  mraY (lwe2051): phospho-N-acetylmuramoyl-pentapeptide-transferase [K01000; EC 2.7.8.13]
  murG (lwe2049): UDP-N-acetylglucosamine--N-acetylmuramyl-(pentapeptide) pyrophosphoryl-undecaprenol N-acetylglucosamine transferase [K02563; EC 2.4.1.227]
  lwe1874: D-alanyl-D-alanine carboxypeptidase family protein [K07260; EC 3.4.17.14]

Name of this pathway: Vancomycin resistance - Listeria welshimeri
KEGG pathway lwe01502
Class: Human Diseases > Drug resistance: antimicrobial

Vancomycin (VCM) is a glycopeptide antibiotic agent that inhibits the synthesis of peptidolgycan in the production of bacterial cell walls. It is active in most Gram-positive bacteria and acts by binding to the D-Ala-D-Ala C-terminus of pentapeptide, thus blocking the addition of subunits to the peptidoglycan backbone. The resistance to VCM was first described among enterococci in the late 1980s in Europe. Subsequently, vancomycin-resistant enteococci (VRE) have been observed in many countries. The genes encoding resistance are carried on plasmids that can tranfer themselves from cell to cell and on tranponsons that can jump from plamids to the chromosome. Up to now, at least six resistance operon types are characterized, namely VanA, VanB, VanC, VanD, VanE and VanG. The VanA and VanB operons are detected on plasmids or in the chromosome, whereas the rest are found in the chromosome. In addition, Streptomyces, which is non-pathogenic, non-glycopeptide-producing actinomycete, also shows high-level resistance to VCM. In Streptomyces, novel genes (vanK and vanJ) are characterized with no counterparts found in the resistance clusters of pathogenic bacteria. The expression of vancomycin resistance pathway is induced by the VanS-VanR two component system, and D-Ala-D-Lac or D-Ala-D-Ser dipsipeptides are formed in place of D-Ala-D-Ala dipeptide. Thus, VCM cannot bind to pentadepsipeptide[D-Lac] or pentadepsipeptide[D-Ser]. The D-Ala-D-Lac variation shows high levels of resistance to VCM, especially in VanA type, wheras the D-Ala-D-Ser variation shows low levels of resistance. The modified pepidoglycan can interact with cross-linking enzymes (PBPs), thus cell wall is successfully formed.
